Pathway: Streptomycin biosynthesis - Thermus scotoductus
KEGG pathway tsc00521
Organism: Thermus scotoductus (Prokaryotes > Bacteria > Deinococcota > Thermus)
Genes are placed on KEGG's reference pathway by orthology. The organism may not use every step.
Class: Metabolism > Biosynthesis of other secondary metabolites

Reactions
  D-Glucose 1-phosphate => dTDP-glucose. dTTP + D-Glucose 1-phosphate <=> Diphosphate + dTDP-glucose (R02328, EC 2.7.7.24). Catalysed by glucose-1-phosphate thymidylyltransferase: rmlA (TSC_c02440).
  D-Glucose 1-phosphate <=> D-Glucose 6-phosphate (R08639, EC 5.4.2.2). Catalysed by phosphoglucomutase: pgm (TSC_c01410).
  1D-myo-Inositol 3-phosphate => myo-Inositol. 1D-myo-Inositol 3-phosphate + H2O <=> myo-Inositol + Orthophosphate (R01187, EC 3.1.3.25). Catalysed by myo-inositol-1(or 4)-monophosphatase: TSC_c21550.
  D-Glucose => D-Glucose 6-phosphate. ATP + D-Glucose <=> ADP + D-Glucose 6-phosphate (R00299, EC 2.7.1.2). Catalysed by glucokinase: TSC_c23930.
